Pathway: Ubiquinone and other terpenoid-quinone biosynthesis - Haloplanus rubicundus CBA1112
KEGG pathway haq00130
Organism: Haloplanus rubicundus CBA1112 (Prokaryotes > Archaea > Methanobacteriota > Haloplanus)
Genes are placed on KEGG's reference pathway by orthology. The organism may not use every step.
Class: Metabolism > Metabolism of cofactors and vitamins

Ubiquinone (UQ), also called coenzyme Q, and plastoquinone (PQ) are electron carriers in oxidative phosphorylation and photosynthesis, respectively. The quinoid nucleus of ubiquinone is derived from the shikimate pathway; 4-hydroxybenzoate is directly formed from chorismate in bacteria, while it can be formed from either chorismate or tyrosine in yeast. The following biosynthesis of terpenoid moiety involves reactions of prenylation, decarboxylation, and three hydroxylations alternating with three methylations. The order of these reactions are somewhat different between bacteria and yeast. Phylloquinone (vitamin K1), menaquinone (vitamin K2), and tocopherol (vitamin E) are fat-soluble vitamins. Phylloquinone is a compound present in all photosynthetic plants serving as a cofactor for photosystem I-mediated electron transport. Menaquinone is an obligatory component of the electron-transfer pathway in bacteria.

[Menaquinone biosynthesis, chorismate (+ polyprenyl-PP) => menaquinol (module M00116, partly present)]
(1) Chorismate <=> Isochorismate (R01717, EC 5.4.4.2). Catalysed by menaquinone-specific isochorismate synthase: DU484_12750.
(2) Isochorismate => 2-Succinyl-5-enolpyruvyl-6-hydroxy-3-cyclohexene-1-carboxylate. Isochorismate + 2-Oxoglutarate <=> 2-Succinyl-5-enolpyruvyl-6-hydroxy-3-cyclohexene-1-carboxylate + CO2 (R08165, EC 2.2.1.9). Catalysed by 2-succinyl-5-enolpyruvyl-6-hydroxy-3-cyclohexene-1-carboxylate synthase: DU484_12755.
(3) 2-Succinyl-5-enolpyruvyl-6-hydroxy-3-cyclohexene-1-carboxylate => (1R,6R)-6-Hydroxy-2-succinylcyclohexa-2,4-diene-1-carboxylate. Reaction R08166. No gene is listed for this step.
(4) (1R,6R)-6-Hydroxy-2-succinylcyclohexa-2,4-diene-1-carboxylate => 2-Succinylbenzoate. 2-Succinylbenzoate + H2O <=> (1R,6R)-6-Hydroxy-2-succinylcyclohexa-2,4-diene-1-carboxylate (R04031, EC 4.2.1.113). Catalysed by o-succinylbenzoate synthase: DU484_12785.
(5) 2-Succinylbenzoate => 2-Succinylbenzoyl-CoA. ATP + 2-Succinylbenzoate + CoA <=> AMP + Diphosphate + 2-Succinylbenzoyl-CoA (R04030, EC 6.2.1.26). Catalysed by o-succinylbenzoate---CoA ligase: menE (DU484_13715).
(6) 2-Succinylbenzoyl-CoA <=> 1,4-Dihydroxy-2-naphthoyl-CoA. 2-Succinylbenzoyl-CoA <=> 1,4-Dihydroxy-2-naphthoyl-CoA + H2O (R07263, EC 4.1.3.36). Catalysed by naphthoate synthase: DU484_12765.
(7) 1,4-Dihydroxy-2-naphthoyl-CoA => 1,4-Dihydroxy-2-naphthoate. Reaction R07262. No gene is listed for this step.
(8) 1,4-Dihydroxy-2-naphthoate + all-trans-Polyprenyl diphosphate => Demethylmenaquinol. all-trans-Polyprenyl diphosphate + 1,4-Dihydroxy-2-naphthoate <=> Demethylmenaquinol + Diphosphate + CO2 (R10757, EC 2.5.1.74). Catalysed by 1,4-dihydroxy-2-naphthoate polyprenyltransferase: DU484_12780.
(9) Demethylmenaquinol => Menaquinol. Reaction R09736. No gene is listed for this step.

[Compounds on the reference map, across all species]
L-Tyrosine; 4-Hydroxybenzoate; p-Coumaroyl-CoA; Chorismate; Geranyl diphosphate; Geranylgeranyl diphosphate; Ubiquinol; Ubiquinone; trans-Cinnamate; Homogentisate; 4-Coumarate; Menaquinone; Isochorismate; 3-(4-Hydroxyphenyl)pyruvate; Phylloquinone; alpha-Tocopherol; gamma-Tocopherol; 2-Succinylbenzoate; 4-Hydroxybenzoyl-CoA; 2-Succinylbenzoyl-CoA; Phylloquinol; 1,4-Dihydroxy-2-naphthoate; (R)-3-(4-Hydroxyphenyl)lactate; 4-(beta-D-Glucosyloxy)benzoate; all-trans-Nonaprenyl diphosphate; Phytyl diphosphate; 2-Polyprenylphenol; (1R,6R)-6-Hydroxy-2-succinylcyclohexa-2,4-diene-1-carboxylate; Menaquinol; all-trans-Polyprenyl diphosphate; 4-Hydroxy-3-polyprenylbenzoate; Vitamin K1 epoxide; Spirodilactone; Geranylhydroquinone; 2-Phytyl-1,4-naphthoquinone; delta-Tocopherol; beta-Tocopherol; alpha-Tocotrienol; beta-Tocotrienol; gamma-Tocotrienol; delta-Tocotrienol; 1,4-Dihydroxy-2-naphthoyl-CoA; 2-Methyl-6-phytylquinol; 2,3-Dimethyl-5-phytylquinol; 2-Succinyl-5-enolpyruvyl-6-hydroxy-3-cyclohexene-1-carboxylate; Plastoquinol-9; Futalosine; Dehypoxanthine futalosine; Cyclic dehypoxanthine futalosine; 1,4-Dihydroxy-6-naphthoate; Shikonin; 2-Polyprenyl-6-hydroxyphenol; 2-Polyprenyl-6-methoxyphenol; 3,4-Dihydroxy-5-polyprenylbenzoate; 3-Methoxy-4-hydroxy-5-polyprenylbenzoate; 2-Polyprenyl-3-methyl-6-methoxy-1,4-benzoquinone; 2-Polyprenyl-3-methyl-5-hydroxy-6-methoxy-1,4-benzoquinone; 2-Methyl-6-solanyl-1,4-benzoquinol; Geranyl-hydroxybenzoate; 3''-Hydroxy-geranylhydroquinone; Deoxyshikonin; Dihydroechinofuran; Dihydroshikonofuran; Demethylmenaquinol; 2-Methoxy-6-all-trans-polyprenyl-1,4-benzoquinol; 5-Methoxy-2-methyl-3-(all-trans-polyprenyl)benzene-1,4-diol; 2,3-Epoxymenaquinone; 6-Geranylgeranyl-2-methylbenzene-1,4-diol; 6-Geranylgeranyl-2,3-dimethylbenzene-1,4-diol; 3-[(1-Carboxyvinyl)oxy]benzoate; 6-Amino-6-deoxyfutalosine; Demethylphylloquinol; 3-Demethylubiquinol; 2-Carboxy-1,4-naphthoquinone

[Related pathways]
  Oxidative phosphorylation; Phenylalanine, tyrosine and tryptophan biosynthesis; Terpenoid backbone biosynthesis
